Organism: Mycolicibacterium alvei. Proteins placed by automatic annotation (unreviewed entries).

Sub-pathway: dUMP from dCTP
Step 1 of 1: dCTP deaminase (dUMP-forming) (EC 3.5.4.30). Genes: dcd (MALV_30680, A0A6N4UVU5)
  dCTP + 2 H2O = dUMP + NH4(+) + diphosphate [RHEA:19205]

Sub-pathway: dUMP from dCTP (dUTP route)
Step 2 of 2: dUTP diphosphatase (EC 3.6.1.23). Genes: dut (MALV_12400, A0A6N4UQB0)
  dUTP + H2O = dUMP + diphosphate + H(+) [RHEA:10248]

Pathway: dUMP biosynthesis (pyrimidine metabolism) in Mycolicibacterium alvei.
